CoA synthesis in Thermus scotoductus SA 01
Subsystem of AGORA2 Thermus scotoductus SA 01, a genome-scale metabolic model of Thermus scotoductus SA 01, version 2.01. It holds 10 reactions and 8 genes.

- apoprotein + CoA -> acyl carrier protein + H+ + adenosine 3,5-bismonophosphate(4-) in the cytosol. acyl-carrier protein synthase (EC 2.7.8.7), encoded by TSC_RS10180.
- 3-methyl-2-oxobutanoate + H2O + 5,10-Methylenetetrahydrofolate -> 2-Dehydropantoate + 5,6,7,8-Tetrahydrofolate in the cytosol. 3-methyl-2-oxobutanoate hydroxymethyltransferase (EC 2.1.2.11), encoded by TSC_RS09365.
- 2-Dehydropantoate + H+ + NADPH <-> NADP+ + (R)-Pantoate in the cytosol. 2 dehydropantoate 2 reductase (EC 1.1.1.169), encoded by TSC_RS04125.
- beta-alanine + ATP + (R)-Pantoate -> AMP + H+ + (R)-Pantothenate + Diphosphate in the cytosol. pantothenate synthase (EC 6.3.2.1), encoded by TSC_RS01545.
- ATP + (R)-Pantothenate -> D-4-Phosphopantothenate + ADP + H+ in the cytosol. Pantothenate Kinase (EC 2.7.1.33), encoded by TSC_RS10095.
- D-4-Phosphopantothenate + ATP + L-cysteine -> N-((R)-4-Phosphopantothenoyl)-L-cysteine + AMP + H+ + Diphosphate in the cytosol. Phosphopantothenate-Cysteine Ligase (EC 6.3.2.-, 6.3.2.5), encoded by TSC_RS10755.
- N-((R)-4-Phosphopantothenoyl)-L-cysteine + H+ -> CO2 + Pantetheine 4-phosphate in the cytosol. Phosphopantothenoylcysteine Decarboxylase (EC 4.1.1.36), encoded by TSC_RS10755 and TSC_RS10755.
- ATP + H+ + Pantetheine 4-phosphate -> Dephospho-CoA + Diphosphate in the cytosol. Phosphopantetheine Adenylyltransferase (Ec 2.7.7.3), encoded by TSC_RS06570.
- ATP + Dephospho-CoA -> ADP + CoA + H+ in the cytosol. Dephospho Coenzyme A Kinase (EC 2.7.1.24), encoded by TSC_RS04655.
- D-4-Phosphopantothenate + CTP + L-cysteine -> N-((R)-4-Phosphopantothenoyl)-L-cysteine + CMP + H+ + Diphosphate in the cytosol. (R)-4-Phosphopantothenate:L-Cysteine Ligase Ec:6.3.2.5, encoded by TSC_RS10755.